One subsystem of 16bestgem Ectocarpus fasciculatus MALE, a genome-scale metabolic model of Ectocarpus fasciculatus: 7 reactions and 38 genes.

1. (S)-Malate:NADP+ oxidoreductase(oxaloacetate-decarboxylating)
   (S)-malate + NAD+ → NADH + pyruvate + CO2  (cytosol)
   Genes: (E_fasciculatus_M_contig48_13753_1) or (E_fasciculatus_M_contig139_3177_1 and E_fasciculatus_M_contig139_3176_1) or (E_fasciculatus_M_contig16_4415_1) or (E_fasciculatus_M_contig82_17931_1)

2. pyruvate:NAD+ 2-oxidoreductase (CoA-acetylating)
   pyruvate + NAD+ + CoA → acetyl-CoA + CO2 + NADH  (cytosol)
   Genes: (E_fasciculatus_M_contig230_7804_1) or (E_fasciculatus_M_contig20_6615_1) or (E_fasciculatus_M_contig80_17823_1) or (E_fasciculatus_M_contig221_7483_1)

3. (S)-Malate hydro-lyase
   (S)-malate ⇌ fumarate + H2O  (cytosol)
   Genes: (E_fasciculatus_M_contig34_11075_1) or (E_fasciculatus_M_contig81_17848_1) or (E_fasciculatus_M_contig39_11977_1) or (E_fasciculatus_M_contig128_2521_1)

4. RXN-14963
   a rhodoquinol + fumarate → a rhodoquinone + succinate  (cytosol)
   Genes: (E_fasciculatus_M_contig73_16992_1) or (E_fasciculatus_M_contig162_4638_1) or (E_fasciculatus_M_contig21_7019_1) or (E_fasciculatus_M_contig98_19075_1) or (E_fasciculatus_M_contig73_16993_1)

5. Succinate:CoA ligase (ADP-forming)
   succinate + CoA + ATP ⇌ succinyl-CoA + ADP + phosphate  (cytosol)
   Genes: (E_fasciculatus_M_contig226_7562_1) or (E_fasciculatus_M_contig147_3695_1)

6. (R)-2-Methyl-3-oxopropanoyl-CoA CoA-carbonylmutase
   (R)-methylmalonyl-CoA ⇌ succinyl-CoA  (cytosol)
   Genes: (E_fasciculatus_M_contig216_7213_1) or (E_fasciculatus_M_contig7_16500_1) or (E_fasciculatus_M_contig6_15437_1) or (E_fasciculatus_M_contig18_5418_1) or (E_fasciculatus_M_contig141_3480_1) or (E_fasciculatus_M_contig312_10559_1) or (E_fasciculatus_M_contig4_12148_1) or (E_fasciculatus_M_contig2_6468_1) or (E_fasciculatus_M_contig192_6035_1)

7. Propanoyl-CoA:carbon-dioxide ligase (ADP-forming)
   ATP + propanoyl-CoA + hydrogencarbonate ⇌ H+ + (S)-methylmalonyl-CoA + phosphate + ADP  (cytosol)
   Genes: (E_fasciculatus_M_contig53_14460_1) or (E_fasciculatus_M_contig161_4591_1) or (E_fasciculatus_M_contig80_17781_1) or (E_fasciculatus_M_contig13_2594_1) or (E_fasciculatus_M_contig43_12987_1) or (E_fasciculatus_M_contig84_18052_1) or (E_fasciculatus_M_contig255_8532_1) or (E_fasciculatus_M_contig80_17781_1 and E_fasciculatus_M_contig137_3087_1) or (E_fasciculatus_M_contig38_11747_1)

Genes: E_fasciculatus_M_contig48_13753_1, E_fasciculatus_M_contig139_3177_1, E_fasciculatus_M_contig139_3176_1, E_fasciculatus_M_contig16_4415_1, E_fasciculatus_M_contig82_17931_1, E_fasciculatus_M_contig34_11075_1, E_fasciculatus_M_contig81_17848_1, E_fasciculatus_M_contig39_11977_1, E_fasciculatus_M_contig128_2521_1, E_fasciculatus_M_contig216_7213_1, E_fasciculatus_M_contig7_16500_1, E_fasciculatus_M_contig6_15437_1, E_fasciculatus_M_contig18_5418_1, E_fasciculatus_M_contig141_3480_1, E_fasciculatus_M_contig312_10559_1, E_fasciculatus_M_contig4_12148_1, E_fasciculatus_M_contig2_6468_1, E_fasciculatus_M_contig192_6035_1, E_fasciculatus_M_contig53_14460_1, E_fasciculatus_M_contig161_4591_1, E_fasciculatus_M_contig80_17781_1, E_fasciculatus_M_contig13_2594_1, E_fasciculatus_M_contig43_12987_1, E_fasciculatus_M_contig84_18052_1, E_fasciculatus_M_contig255_8532_1, E_fasciculatus_M_contig137_3087_1, E_fasciculatus_M_contig38_11747_1, E_fasciculatus_M_contig230_7804_1, E_fasciculatus_M_contig20_6615_1, E_fasciculatus_M_contig80_17823_1, E_fasciculatus_M_contig221_7483_1, E_fasciculatus_M_contig73_16992_1, E_fasciculatus_M_contig162_4638_1, E_fasciculatus_M_contig21_7019_1, E_fasciculatus_M_contig98_19075_1, E_fasciculatus_M_contig73_16993_1, E_fasciculatus_M_contig226_7562_1, E_fasciculatus_M_contig147_3695_1

Subsystem: anaerobic energy metabolism (invertebrates, mitochondrial)